L-arabinan degradation in Metarhizium brunneum

Class: Glycan metabolism. Proteins placed by automatic annotation (unreviewed entries).

Other members. Genes: G6M90_00g104210 (A0A7D5YXT1)
